# Vesicle trafficking > Golgi-ER retrograde trafficking > Coat protein I (COPI) coatomer machinery > coat protein complex

Organism: Triticum turgidum
Source: MapMan bin assignment (PLAZA 5.0)

Vesicle trafficking > Golgi-ER retrograde trafficking > Coat protein I (COPI) coatomer machinery > coat protein complex > subunit alpha (4):
TRITD4Bv1G013220, TRITD4Bv1G202220, TRITD4Av1G193070, TRITD5Av1G253490

Vesicle trafficking > Golgi-ER retrograde trafficking > Coat protein I (COPI) coatomer machinery > coat protein complex > subunit beta2 (4):
TRITD4Av1G234380, TRITD6Av1G080380, TRITD6Bv1G084180, TRITD7Av1G025720

Vesicle trafficking > Golgi-ER retrograde trafficking > Coat protein I (COPI) coatomer machinery > coat protein complex > subunit epsilon (2):
TRITD2Bv1G209920, TRITD2Av1G247900

Vesicle trafficking > Golgi-ER retrograde trafficking > Coat protein I (COPI) coatomer machinery > coat protein complex > cargo adaptor F-subcomplex (18):
TRITD1Av1G101210, TRITD1Av1G158910, TRITD1Av1G176700, TRITD1Bv1G103100, TRITD1Bv1G144440, TRITD1Bv1G162950, TRITD3Av1G099720, TRITD3Av1G102330, TRITD3Av1G214790, TRITD3Av1G216210, TRITD3Bv1G097990, TRITD3Bv1G098220, TRITD3Bv1G152600, TRITD3Bv1G201500, TRITD4Av1G028190, TRITD4Bv1G141400, TRITD5Av1G125340, TRITD5Bv1G103650

Identifier: 22.2.1.1
Parent bin: Vesicle trafficking > Golgi-ER retrograde trafficking > Coat protein I (COPI) coatomer machinery
Child terms with annotated genes: Vesicle trafficking > Golgi-ER retrograde trafficking > Coat protein I (COPI) coatomer machinery > coat protein complex > subunit alpha (4); Vesicle trafficking > Golgi-ER retrograde trafficking > Coat protein I (COPI) coatomer machinery > coat protein complex > subunit beta2 (4); Vesicle trafficking > Golgi-ER retrograde trafficking > Coat protein I (COPI) coatomer machinery > coat protein complex > subunit epsilon (2); Vesicle trafficking > Golgi-ER retrograde trafficking > Coat protein I (COPI) coatomer machinery > coat protein complex > cargo adaptor F-subcomplex (18)
